N-acetylneuraminate degradation in Bacteroides helcogenes P 36-108

Class: Amino-sugar metabolism. Proteins placed by automatic annotation (unreviewed entries).

Sub-pathway: D-fructose 6-phosphate from N-acetylneuraminate
Step 5 of 5: glucosamine-6-phosphate deaminase (EC 3.5.99.6). Genes: nagB (Bache_1339, E6SUI1)
  alpha-D-glucosamine 6-phosphate + H2O = beta-D-fructose 6-phosphate + NH4(+) [RHEA:12172]
